Pathway: Nitrotoluene degradation - Sulfurimonas lithotrophica
KEGG pathway sulg00633
Organism: Sulfurimonas lithotrophica (Prokaryotes > Bacteria > Campylobacterota > Sulfurimonas)
Derived from the reference map by orthology, which does not show that the pathway is active here.
Class: Metabolism > Xenobiotics biodegradation and metabolism

[Reactions]
- Trinitrotoluene => 4-Hydroxylamino-2,6-dinitrotoluene. Trinitrotoluene + 2 NADPH + 2 H+ <=> 4-Hydroxylamino-2,6-dinitrotoluene + 2 NADP+ + H2O (R08014, EC 1.-.-.-). Catalysed by N-ethylmaleimide reductase: FJR48_09485, FJR48_12010.
- 2,4-Diamino-6-nitrotoluene <=> 2,4-Diamino-6-hydroxylaminotoluene (R08034, EC 1.12.99.6, 1.2.7.1). Catalysed by pyruvate ferredoxin oxidoreductase alpha subunit: FJR48_11210; pyruvate ferredoxin oxidoreductase beta subunit: FJR48_11205; pyruvate ferredoxin oxidoreductase delta subunit: FJR48_11215; uptake hydrogenase small subunit: FJR48_04195.
- Trinitrotoluene => 4-Hydroxylamino-2,6-dinitrotoluene. Trinitrotoluene + 2 NADH + 2 H+ <=> 4-Hydroxylamino-2,6-dinitrotoluene + 2 NAD+ + H2O (R08017, EC 1.-.-.-). Catalysed by N-ethylmaleimide reductase: FJR48_09485, FJR48_12010.
- Trinitrotoluene => 2-Hydroxylamino-4,6-dinitrotoluene. Trinitrotoluene + 2 NADH + 2 H+ <=> 2-Hydroxylamino-4,6-dinitrotoluene + 2 NAD+ + H2O (R08042, EC 1.-.-.-). Catalysed by N-ethylmaleimide reductase: FJR48_09485, FJR48_12010.

[Other genes on the map]
- [EC:1.2.8.1]
